# ABC transporters - Bipolaris oryzae
KEGG pathway bor02010
Organism: Bipolaris oryzae (Eukaryotes > Fungi > Ascomycetes > Dothideomycetes)
Projected from a reference pathway through KEGG orthologs, so not all of it need apply to this organism.
Class: Environmental Information Processing > Membrane transport

Genes
- COCMIDRAFT_7118: hypothetical protein [K05643]
- COCMIDRAFT_79766: hypothetical protein [K05657]
- COCMIDRAFT_107917: hypothetical protein [K05658; EC 7.6.2.2]
- COCMIDRAFT_4571: hypothetical protein [K05658; EC 7.6.2.2]
- COCMIDRAFT_6944: hypothetical protein [K05658; EC 7.6.2.2]
- COCMIDRAFT_7071: hypothetical protein [K05658; EC 7.6.2.2]
- COCMIDRAFT_85429: hypothetical protein [K05658; EC 7.6.2.2]
- COCMIDRAFT_93214: hypothetical protein [K05658; EC 7.6.2.2]
- COCMIDRAFT_94291: hypothetical protein [K05658; EC 7.6.2.2]
- COCMIDRAFT_97105: hypothetical protein [K05658; EC 7.6.2.2]
- COCMIDRAFT_83635: hypothetical protein [K05662]
- COCMIDRAFT_7596: hypothetical protein [K05665; EC 7.6.2.3]
- COCMIDRAFT_36297: hypothetical protein [K15628; EC 7.6.2.4]
- COCMIDRAFT_81770: hypothetical protein [K15628; EC 7.6.2.4]
- COCMIDRAFT_88391: hypothetical protein [K05681]
- COCMIDRAFT_9790: hypothetical protein [K05681]
- COCMIDRAFT_10040: hypothetical protein [K08711]
- COCMIDRAFT_103512: hypothetical protein [K08711]
- COCMIDRAFT_104159: hypothetical protein [K08711]
- COCMIDRAFT_23143: hypothetical protein [K08711]
- COCMIDRAFT_33889: hypothetical protein [K08711]
- COCMIDRAFT_5723: hypothetical protein [K08711]
- COCMIDRAFT_91254: hypothetical protein [K08711]
- COCMIDRAFT_9375: hypothetical protein [K08711]
- COCMIDRAFT_96219: hypothetical protein [K08711]
